# Glycerophospholipid metabolism - Planococcus shixiaomingii
KEGG pathway pshx00564
Organism: Planococcus shixiaomingii (Prokaryotes > Bacteria > Bacilli > Planococcus)
Derived from the reference map by orthology, which does not show that the pathway is active here.
Only part of this genome's gene assignments is listed here.
Class: Metabolism > Lipid metabolism

## Phosphatidylethanolamine (PE) biosynthesis, PA => PS => PE (module M00093, complete in this genome)
1) Phosphatidate => CDP-diacylglycerol. CTP + Phosphatidate <=> Diphosphate + CDP-diacylglycerol (R01799, EC 2.7.7.41). Catalysed by phosphatidate cytidylyltransferase: QWY21_12650.
2) CDP-diacylglycerol => Phosphatidylserine. CDP-diacylglycerol + L-Serine <=> CMP + Phosphatidylserine (R01800, EC 2.7.8.8). Catalysed by CDP-diacylglycerol---serine O-phosphatidyltransferase: pssA (QWY21_08155).
3) Phosphatidylserine => Phosphatidylethanolamine. Phosphatidylserine <=> Phosphatidylethanolamine + CO2 (R02055, EC 4.1.1.65). Catalysed by phosphatidylserine decarboxylase: QWY21_08160.

## Further reactions
1,2-Diacyl-sn-glycerol => Phosphatidate. ATP + 1,2-Diacyl-sn-glycerol <=> ADP + Phosphatidate (R02240, EC 2.7.1.107). Catalysed by diacylglycerol kinase (ATP): QWY21_05240.
sn-Glycero-3-phosphocholine => sn-Glycerol 3-phosphate + Choline. sn-Glycero-3-phosphocholine + H2O <=> Choline + sn-Glycerol 3-phosphate (R01030, EC 3.1.4.46). Catalysed by glycerophosphoryl diester phosphodiesterase: QWY21_03025, QWY21_03080, QWY21_12365, QWY21_13205, QWY21_16025.
sn-Glycerol 3-phosphate <=> Glycerone phosphate. sn-Glycerol 3-phosphate + NAD+ <=> Glycerone phosphate + NADH + H+ (R00842, EC 1.1.1.94). Catalysed by glycerol-3-phosphate dehydrogenase (NAD(P)+): QWY21_11940.
1-Acyl-sn-glycerol 3-phosphate => Phosphatidate. Phosphatidate + CoA <=> 1-Acyl-sn-glycerol 3-phosphate + Acyl-CoA (R02241, EC 2.3.1.51). Catalysed by 1-acyl-sn-glycerol-3-phosphate acyltransferase: QWY21_11960.
sn-Glycerol 3-phosphate <=> Glycerone phosphate. sn-Glycerol 3-phosphate + NADP+ <=> Glycerone phosphate + NADPH + H+ (R00844, EC 1.1.1.94). Catalysed by glycerol-3-phosphate dehydrogenase (NAD(P)+): QWY21_11940.
sn-Glycerol 3-phosphate <=> Glycerone phosphate. sn-Glycerol 3-phosphate + FAD <=> Glycerone phosphate + FADH2 (R00848, EC 1.1.5.3). Catalysed by glycerol-3-phosphate dehydrogenase: QWY21_12455.
sn-Glycerol 3-phosphate => CDP-glycerol. CTP + sn-Glycerol 3-phosphate <=> Diphosphate + CDP-glycerol (R00856, EC 2.7.7.39). Catalysed by glycerol-3-phosphate cytidylyltransferase: tagD (QWY21_14415).
sn-Glycerol 3-phosphate => 1-Acyl-sn-glycerol 3-phosphate. Acyl phosphate + sn-Glycerol 3-phosphate <=> 1-Acyl-sn-glycerol 3-phosphate + Orthophosphate (R12241, EC 2.3.1.275). Catalysed by acyl phosphate:glycerol-3-phosphate acyltransferase: plsY (QWY21_08905), QWY21_16235.
sn-Glycero-3-phosphoethanolamine => Ethanolamine + sn-Glycerol 3-phosphate. sn-Glycero-3-phosphoethanolamine + H2O <=> Ethanolamine + sn-Glycerol 3-phosphate (R01470, EC 3.1.4.46). Catalysed by glycerophosphoryl diester phosphodiesterase: QWY21_03025, QWY21_03080, QWY21_12365, QWY21_13205, QWY21_16025.
CDP-diacylglycerol => Phosphatidylglycerophosphate. CDP-diacylglycerol + sn-Glycerol 3-phosphate <=> CMP + Phosphatidylglycerophosphate (R01801, EC 2.7.8.5). Catalysed by CDP-diacylglycerol---glycerol-3-phosphate 3-phosphatidyltransferase: pgsA (QWY21_12500).
Phosphatidylglycerol => Cardiolipin. 2 Phosphatidylglycerol <=> Cardiolipin + Glycerol (R07390, EC 2.7.8.-). Catalysed by cardiolipin synthase A/B: cls (QWY21_02640), cls (QWY21_19120).

## Other genes on the map
QWY21_06985: alpha/beta hydrolase [K01048; EC 3.1.1.5]

## Modules complete in this genome
Phosphatidylethanolamine (PE) biosynthesis, PA => PS => PE (M00093)
